Target: Adipor1
Organism: Mus musculus (translated from human by orthology)
Evidence: text mining, prediction, high-throughput screens or automatic expansion of pathway diagrams; not curated as such by hand
Identifier: Q91VH1
Protein name: Adiponectin receptor protein 1

Text-mined or predicted regulation:
Ar (Androgen receptor) regulates transcription of Adipor1 [HTRIdb, RegNetwork, TRED, DoRothEA confidence D; PMID 20610535]
Transcription factors without a cited paper, each regulates transcription of Adipor1: E2f1, E2f4, Ets1, Fos, Hnf4a, Mitf, Spi1, Stat1, Tfap2c [PAZAR, DoRothEA confidence D]; Ep300 [ENCODE-distal]; Ppara [RegNetwork, TRED, DoRothEA confidence D]